Organism: Streptomyces afghaniensis 772. Proteins placed by automatic annotation (unreviewed entries).

Sub-pathway: 7,8-diaminononanoate from 8-amino-7-oxononanoate (SAM route)
Step 1 of 1: adenosylmethionine--8-amino-7-oxononanoate transaminase (EC 2.6.1.62). Genes: bioA (STAFG_1803, S4MYL3)
  (8S)-8-amino-7-oxononanoate + S-adenosyl-L-methionine = S-adenosyl-4-methylsulfanyl-2-oxobutanoate + (7R,8S)-7,8-diammoniononanoate [RHEA:16861]

Sub-pathway: biotin from 7,8-diaminononanoate
Step 1 of 2: dethiobiotin synthase (EC 6.3.3.3). Genes: bioD (STAFG_1804, S4MW53)
  (7R,8S)-7,8-diammoniononanoate + CO2 + ATP = (4R,5S)-dethiobiotin + ADP + phosphate + 3 H(+) [RHEA:15805]
Step 2 of 2: biotin synthase (EC 2.8.1.6). Genes: bioB (STAFG_1802, S4NRJ7)
  (4R,5S)-dethiobiotin + (sulfur carrier)-SH + 2 reduced [2Fe-2S]-[ferredoxin] + 2 S-adenosyl-L-methionine = (sulfur carrier)-H + biotin + 2 5'-deoxyadenosine + 2 L-methionine + 2 oxidized [2Fe-2S]-[ferredoxin] [RHEA:22060]

Pathway: biotin biosynthesis (cofactor biosynthesis) in Streptomyces afghaniensis 772.
